One subsystem of EMBL GEMs Pseudoxanthomonas dokdonensis DSM 21858, a genome-scale metabolic model of Pseudoxanthomonas dokdonensis DSM 21858: 3 reactions.
The model file names no subsystems; reactions are grouped by the subsystem or pathway that their identifiers have in BiGG, VMH, KEGG or MetaCyc, so a group may be only a fragment of its pathway.

1. Galactose 1 phosphate uridylyltransferase, EC 2.7.7.64
   Alpha-D-Galactose 1-phosphate + H+ + UTP <=> Diphosphate + UDPgalactose  (cytosol)

2. Beta-glucuronidase (tryptophanyl)
   H2O + Tryptophanyl-beta-D-glucuronide => D-Glucuronate + H+ + L-Tryptophan  (cytosol)

3. Glucuronosyltransferase (tryptophanyl)
   L-Tryptophan + UDP-D-glucuronate <=> UDP + Tryptophanyl-beta-D-glucuronide  (cytosol)

Subsystem: Galactose metabolism